Pathway: Folate transport and metabolism - Mustela lutreola (European mink)
KEGG pathway mlk04981
Organism: Mustela lutreola (European mink) (Eukaryotes > Animals > Mammals > Carnivora)
Derived from the reference map by orthology, which does not show that the pathway is active here.
Class: Organismal Systems > Digestive system

Genes
DHFR (131832410): dihydrofolate reductase [K00287; EC 1.5.1.3]
MTHFD1 (131836674): C-1-tetrahydrofolate synthase, cytoplasmic [K00288; EC 1.5.1.5, 3.5.4.9, 6.3.4.3]
BHMT (131832393): betaine--homocysteine S-methyltransferase 1 [K00544; EC 2.1.1.5]
MTR (131829014): methionine synthase isoform X1 [K00548; EC 2.1.1.13]
TYMS (131811170): thymidylate synthase [K00560; EC 2.1.1.45]
SHMT1 (131816749): serine hydroxymethyltransferase, cytosolic [K00600; EC 2.1.2.1]
SHMT2 (131838567): serine hydroxymethyltransferase, mitochondrial [K00600; EC 2.1.2.1]
FPGS (131813128): folylpolyglutamate synthase, mitochondrial isoform X1 [K01930; EC 6.3.2.17]
MTHFS (131835496): 5-formyltetrahydrofolate cyclo-ligase isoform X1 [K01934; EC 6.3.3.2]
SLCO1B3 (131838980): solute carrier organic anion transporter family, member 1B [K05043]
ABCC1 (131819158): multidrug resistance-associated protein 1 [K05665; EC 7.6.2.3]
ABCC2 (131828556): ATP-binding cassette, subfamily C (CFTR/MRP), member 2 [K05666]
ABCC3 (131817039): ATP-binding cassette, subfamily C (CFTR/MRP), member 3 [K05667]
ABCC5 (131824809): ATP-binding cassette, subfamily C (CFTR/MRP), member 5 [K05668]
ABCC4 (131814071): ATP-binding cassette, subfamily C (CFTR/MRP), member 4 [K05673]
ABCG2 (131830710): broad substrate specificity ATP-binding cassette transporter ABCG2 isoform X1 [K05681]
SLC22A6 (131814299): MFS transporter, OCT family, solute carrier family 22 (organic anion transporter), member 6 [K08203]
SLC22A8 (131814304): MFS transporter, OCT family, solute carrier family 22 (organic anion transporter), member 8 [K08205]
FOLR2 (131807890): folate receptor beta [K13649]
131807905: folate receptor alpha-like [K13649]
SLCO2B1 (131807265): solute carrier organic anion transporter family, member 2B [K14352]
FOLH1 (131839422): glutamate carboxypeptidase 2 isoform X1 [K14592; EC 3.4.17.21]
SLC19A1 (131825479): solute carrier family 19 (folate transporter), member 1 [K14609]
SLC46A1 (131815727): MFS transporter, PCFT/HCP family, solute carrier family 46 (folate transporter), member 1 [K14613]
MTHFR (131810442): methylenetetrahydrofolate reductase (NADPH) isoform X1 [K25004; EC 1.5.1.53]
